RNA processing > organelle machinery > RNA modification > C-to-U RNA editing > PPR-type RNA editing factor activities > RNA editing factor (MEF12)
Setaria viridis, MapMan bin assignment (PLAZA 5.0)

Identifier: 16.11.3.3.4.10
Parent bin: RNA processing > organelle machinery > RNA modification > C-to-U RNA editing > PPR-type RNA editing factor activities

Genes assigned to this bin (1):
- LOC117863553 (pentatricopeptide repeat-containing protein At3g09040, mitochondrial)
